palmitate biosynthesis II (bacteria and plants)

Organism: Vitis vinifera
Source: GrapeCyc enzyme list, placed on PMN pathways by enzyme name (computationally predicted pathway/genome database)

Steps:
1. an acetoacetyl-[acp] + NADPH + H+ => a (3R)-3-hydroxybutanoyl-[acp] + NADP+ (EC 1.1.1.100; RXN-9514)
   no enzyme is linked to this step in the database
2. a (3R)-3-hydroxybutanoyl-[acp] => H2O + a (2E)-but-2-enoyl-[acp] (EC 4.2.1.59; 4.2.1.58-RXN)
   no enzyme is linked to this step in the database
3. a (2E)-but-2-enoyl-[acp] + NADH + H+ => a butanoyl-[acp] + NAD+ (EC 1.3.1.9; RXN-9657)
   no enzyme is linked to this step in the database
4. a butanoyl-[acp] + a malonyl-[acp] + H+ => a 3-oxohexanoyl-[acp] + CO2 + a soluble [acyl-carrier protein] (EC 2.3.1.179, 2.3.1.41; RXN-9516)
   no enzyme is linked to this step in the database
5. a 3-oxohexanoyl-[acp] + NADPH + H+ => a (3R)-3-hydroxyhexanoyl-[acp] + NADP+ (EC 1.1.1.100; RXN-9518)
   no enzyme is linked to this step in the database
6. a (3R)-3-hydroxyhexanoyl-[acp] => a (2E)-hex-2-enoyl-[acp] + H2O (EC 4.2.1.59; RXN-9520)
   no enzyme is linked to this step in the database
7. a (2E)-hex-2-enoyl-[acp] + NADH + H+ => a hexanoyl-[acp] + NAD+ (EC 1.3.1.9; RXN-9658)
   no enzyme is linked to this step in the database
8. a hexanoyl-[acp] + a malonyl-[acp] + H+ => a 3-oxooctanoyl-[acp] + CO2 + a soluble [acyl-carrier protein] (EC 2.3.1.179, 2.3.1.41; RXN-9523)
   no enzyme is linked to this step in the database
9. a 3-oxooctanoyl-[acp] + NADPH + H+ => a (3R)-3-hydroxyoctanoyl-[acp] + NADP+ (EC 1.1.1.100; RXN-9524)
   no enzyme is linked to this step in the database
10. a (3R)-3-hydroxyoctanoyl-[acp] => a (2E)-oct-2-enoyl-[acp] + H2O (EC 4.2.1.59; 4.2.1.59-RXN)
   no enzyme is linked to this step in the database
11. a (2E)-oct-2-enoyl-[acp] + NADH + H+ => an octanoyl-[acp] + NAD+ (EC 1.3.1.9; RXN-9659)
   no enzyme is linked to this step in the database
12. an octanoyl-[acp] + a malonyl-[acp] + H+ => a 3-oxodecanoyl-[acp] + CO2 + a soluble [acyl-carrier protein] (EC 2.3.1.179, 2.3.1.41; RXN-9527)
   no enzyme is linked to this step in the database
13. a 3-oxodecanoyl-[acp] + NADPH + H+ => a (3R)-3-hydroxydecanoyl-[acp] + NADP+ (EC 1.1.1.100; RXN-9528)
   no enzyme is linked to this step in the database
14. a (3R)-3-hydroxydecanoyl-[acp] => a (2E)-dec-2-enoyl-[acp] + H2O (EC 4.2.1.59; RXN-9655)
   no enzyme is linked to this step in the database
15. a (2E)-dec-2-enoyl-[acp] + NADH + H+ => a decanoyl-[acp] + NAD+ (EC 1.3.1.9; RXN-9660)
   no enzyme is linked to this step in the database
16. a decanoyl-[acp] + a malonyl-[acp] + H+ => a 3-oxododecanoyl-[acp] + CO2 + a soluble [acyl-carrier protein] (EC 2.3.1.179, 2.3.1.41; RXN-9531)
   no enzyme is linked to this step in the database
17. a 3-oxododecanoyl-[acp] + NADPH + H+ => a (3R)-3-hydroxydodecanoyl-[acp] + NADP+ (EC 1.1.1.100; RXN-9532)
   no enzyme is linked to this step in the database
18. a (3R)-3-hydroxydodecanoyl-[acp] => a (2E)-dodec-2-enoyl-[acp] + H2O (EC 4.2.1.59; RXN-9533)
   no enzyme is linked to this step in the database
19. a (2E)-dodec-2-enoyl-[acp] + NADH + H+ => a dodecanoyl-[acp] + NAD+ (EC 1.3.1.9; RXN-9661)
   no enzyme is linked to this step in the database
20. a dodecanoyl-[acp] + a malonyl-[acp] + H+ => a 3-oxotetradecanoyl-[acp] + CO2 + a soluble [acyl-carrier protein] (EC 2.3.1.41, 2.3.1.179; RXN-9535)
   no enzyme is linked to this step in the database
21. a 3-oxotetradecanoyl-[acp] + NADPH + H+ => a (3R)-3-hydroxytetradecanoyl-[acp] + NADP+ (EC 1.1.1.100; RXN-9536)
   no enzyme is linked to this step in the database
22. a (3R)-3-hydroxytetradecanoyl-[acp] => a (2E)-tetradec-2-enoyl-[acp] + H2O (EC 4.2.1.59; RXN-9537)
   no enzyme is linked to this step in the database
23. a (2E)-tetradec-2-enoyl-[acp] + NADH + H+ => a myristoyl-[acp] + NAD+ (EC 1.3.1.9; RXN-9662)
   no enzyme is linked to this step in the database
24. a myristoyl-[acp] + a malonyl-[acp] + H+ => a 3-oxohexadecanoyl-[acp] + CO2 + a soluble [acyl-carrier protein] (EC 2.3.1.179, 2.3.1.41; RXN-9539)
   no enzyme is linked to this step in the database
25. a 3-oxohexadecanoyl-[acp] + NADPH + H+ => a (3R)-3-hydroxyhexadecanoyl-[acp] + NADP+ (EC 1.1.1.100; RXN-9540)
   no enzyme is linked to this step in the database
26. a (3R)-3-hydroxyhexadecanoyl-[acp] => H2O + a (2E)-hexadec-2-enoyl-[acp] (EC 4.2.1.59; 4.2.1.61-RXN)
   no enzyme is linked to this step in the database
27. a (2E)-hexadec-2-enoyl-[acp] + NADH + H+ => a palmitoyl-[acp] + NAD+ (EC 1.3.1.9; RXN-9663)
   no enzyme is linked to this step in the database
28. a palmitoyl-[acp] + H2O => palmitate + a soluble [acyl-carrier protein] + H+ (EC 3.1.2.14; RXN-9549)
   no enzyme is linked to this step in the database
29. palmitate + coenzyme A + ATP => palmitoyl-CoA + diphosphate + AMP (EC 6.2.1.3; RXN-9623)
   enzyme: palmitate-CoA ligase, encoded by Vitvi18g00275, Vitvi12g02505, Vitvi14g02541, Vitvi02g00128, Vitvi14g04084, Vitvi05g00463, Vitvi07g00445, Vitvi03g00388
30. a dodecanoyl-[acp] + H2O => a soluble [acyl-carrier protein] + laurate + H+ (EC 3.1.2.21; 3.1.2.21-RXN)
   no enzyme is linked to this step in the database
   follows step 19
31. laurate + coenzyme A + ATP => lauroyl-CoA + diphosphate + AMP (EC 6.2.1.2, 6.2.1.3; RXN-16393)
   no enzyme is linked to this step in the database

Genes (8): Vitvi18g00275, Vitvi12g02505, Vitvi14g02541, Vitvi02g00128, Vitvi14g04084, Vitvi05g00463, Vitvi07g00445, Vitvi03g00388

Identifier: PWY-5971
Synonyms: palmitate biosynthesis II (bacteria and plant cytoplasm)
Pathway class: Palmitate Biosynthesis
Part of: superpathway of fatty acid biosynthesis II (plant)
Linked pathways: an acetoacetyl-[acp] -> fatty acid biosynthesis initiation I; an octanoyl-[acp] -> lipoate biosynthesis and incorporation I; a (2E)-dec-2-enoyl-[acp] -> (5Z)-dodecenoate biosynthesis I; a (3R)-3-hydroxytetradecanoyl-[acp] -> lipid IVA biosynthesis
Evidence in the reference record: experimental

Summary (from the reference record of this pathway):
Palmitate is one of the most common saturated fatty acids found in animals and plants. It was discovered by Edmond Frémy in 1840 in saponified palm oil, of which it is a major component, and was named "palmitique". Palmitate is synthesized by stepwise condensation of C2 units to a growing acyl chain. Each elongation cycle results in the addition of two carbons to the acyl chain, and consists of four separate reactions. The first step is the condensation of a C2 unit with the nascent [acp]-bound acyl, forming a beta-ketoacyl-[acp] and CO2. This step is followed by reduction to a (3R)-3-hydroxyacyl-[acp], dehydration to a trans-delta2-enoyl-acyl-[acp], and a final reduction to form the elongated fatty acid-[acp]. This chain of event repeats itself several times, until the final product, palmitoyl-[acp], is formed. In plants, condensing enzyme KASI catalyzes the elongation cycle from C4 to C16 carbon length, and uses malonyl-ACP as the donor of C2 units. On the other hand, animals and lower eukaryotes such as yeast use malonyl-CoA as the C2 donor. Palmitoyl-[acp] is further extended to stearoyl-[acp] (see stearate biosynthesis II (bacteria and plants)) by condensing enzyme KASII. Additional specific condensing enzymes are required for further chain elongation to synthesize very long chain fatty acids (see very long chain fatty acid biosynthesis I).
